Phytohormone action > brassinosteroid > perception and signal transduction > receptor complex > receptor protein kinase (BRI/BRL)
Lonicera japonica, MapMan bin assignment (PLAZA 5.0)

Identifier: 11.3.2.1.1
Parent bin: Phytohormone action > brassinosteroid > perception and signal transduction > receptor complex

Genes assigned to this bin (4):
Lj2A568T47, Lj4P862T5, Lj6P730T21, Lj8C184T8
